Photosystem I in Cellulophaga algicola DSM 14237

Genome GCF_000186265.1 (Bacteroidota); 1 of 17 orthologous groups present.

- Ycf37, Photosystem I assembly protein Ycf37, contains TPR repeats (COG5714): CELAL_RS00850 (WP_013549017.1, 380 aa), CELAL_RS03420 (WP_013549522.1, 395 aa), CELAL_RS06185 (WP_013550044.1, 284 aa), CELAL_RS16055 (WP_148229695.1, 491 aa)
Not found in this genome: PsaA (COG5701), PsaB (COG5702), PsaC (COG5703), PsaD (COG5704), PsaE (COG5705), PsaF (COG5706), PsaI (COG5707), PsaJ (COG5708), PsaK (COG5709), PsaL (COG5710), PsaM (COG5711), Ycf4 (COG5712), Ycf3 (COG5713), Ycf33 (COG5715), LHCA5 (COG5743), PsaX (COG5745)
